FAD biosynthesis in Natrarchaeobaculum aegyptiacum

Class: Cofactor biosynthesis. Proteins placed by automatic annotation (unreviewed entries).

Sub-pathway: FAD from FMN
Step 1 of 1: FAD synthase (EC 2.7.7.2). Genes: ribL (B1756_01575, A0A2Z2HWM9)
  FMN + ATP + H(+) = FAD + diphosphate [RHEA:17237]
